A KEGG organism pathway
Organism: Pseudoxanthomonas daejeonensis (Prokaryotes > Bacteria > other Gammaproteobacteria > Pseudoxanthomonas)
Projected from a reference pathway through KEGG orthologs, so not all of it need apply to this organism.
Only part of this genome's gene assignments is listed here.

Reaction sequence 1:
1. Phosphoenolpyruvate + CO2 => Oxaloacetate. Orthophosphate + Oxaloacetate <=> H2O + Phosphoenolpyruvate + CO2 (R00345, EC 4.1.1.31). Catalysed by phosphoenolpyruvate carboxylase: ppc (MNQ95_03465).
2. Oxaloacetate => (S)-Malate. (S)-Malate + NAD+ <=> Oxaloacetate + NADH + H+ (R00342, EC 1.1.1.37). Catalysed by malate dehydrogenase: MNQ95_02425.

Reaction sequence 2 (genes listed for only part of it):
1. CO2 + D-Ribulose 1,5-bisphosphate => 3-Phospho-D-glycerate. Reaction R00024.
2. 3-Phospho-D-glycerate => 3-Phospho-D-glyceroyl phosphate. ATP + 3-Phospho-D-glycerate <=> ADP + 3-Phospho-D-glyceroyl phosphate (R01512, EC 2.7.2.3). Catalysed by phosphoglycerate kinase: MNQ95_02890.
3. 3-Phospho-D-glyceroyl phosphate => D-Glyceraldehyde 3-phosphate. D-Glyceraldehyde 3-phosphate + Orthophosphate + NAD+ <=> 3-Phospho-D-glyceroyl phosphate + NADH + H+ (R01061, EC 1.2.1.12). Catalysed by glyceraldehyde 3-phosphate dehydrogenase (phosphorylating): gap (MNQ95_02905).
4. D-Glyceraldehyde 3-phosphate <=> Glycerone phosphate (R01015, EC 5.3.1.1). Catalysed by triosephosphate isomerase (TIM): tpiA (MNQ95_12695).
5. D-Glyceraldehyde 3-phosphate + Glycerone phosphate => D-Fructose 1,6-bisphosphate. D-Fructose 1,6-bisphosphate <=> Glycerone phosphate + D-Glyceraldehyde 3-phosphate (R01068, EC 4.1.2.13). Catalysed by fructose-bisphosphate aldolase, class I: MNQ95_06255, MNQ95_10450.
6. D-Fructose 1,6-bisphosphate => D-Fructose 6-phosphate. Reaction R00762.
7. D-Fructose 6-phosphate + D-Glyceraldehyde 3-phosphate <=> D-Erythrose 4-phosphate + D-Xylulose 5-phosphate (R01067, EC 2.2.1.1). Catalysed by transketolase: tkt (MNQ95_02970).
8. D-Erythrose 4-phosphate + Glycerone phosphate => Sedoheptulose 1,7-bisphosphate. Sedoheptulose 1,7-bisphosphate <=> Glycerone phosphate + D-Erythrose 4-phosphate (R01829, EC 4.1.2.13). Catalysed by fructose-bisphosphate aldolase, class I: MNQ95_06255, MNQ95_10450.
9. From the product of step 7: D-Erythrose 4-phosphate + D-Fructose 6-phosphate => Sedoheptulose 7-phosphate + D-Glyceraldehyde 3-phosphate. Sedoheptulose 7-phosphate + D-Glyceraldehyde 3-phosphate <=> D-Erythrose 4-phosphate + D-Fructose 6-phosphate (R08575, EC 2.2.1.2). Catalysed by transaldolase: MNQ95_10440.
10. From the product of step 8: Sedoheptulose 1,7-bisphosphate => Sedoheptulose 7-phosphate. Reaction R01845.
11. Sedoheptulose 7-phosphate + D-Glyceraldehyde 3-phosphate <=> D-Ribose 5-phosphate + D-Xylulose 5-phosphate (R01641, EC 2.2.1.1). Catalysed by transketolase: tkt.
12. D-Ribose 5-phosphate <=> D-Ribulose 5-phosphate (R01056, EC 5.3.1.6). Catalysed by ribose 5-phosphate isomerase A: rpiA (MNQ95_03720).
13. From the product of step 11: D-Xylulose 5-phosphate => D-Ribulose 5-phosphate. D-Ribulose 5-phosphate <=> D-Xylulose 5-phosphate (R01529, EC 5.1.3.1). Catalysed by ribulose-phosphate 3-epimerase: rpe (MNQ95_09470).
14. D-Ribulose 5-phosphate => D-Ribulose 1,5-bisphosphate. Reaction R01523.

Further reactions:
- (S)-Malate <=> Pyruvate + CO2. (S)-Malate + NADP+ <=> Pyruvate + CO2 + NADPH + H+ (R00216, EC 1.1.1.40). Catalysed by malate dehydrogenase (oxaloacetate-decarboxylating)(NADP+): MNQ95_08255.

This pathway is Carbon fixation in photosynthetic organisms - Pseudoxanthomonas daejeonensis.
KEGG pathway pdd00710
Class: Metabolism > Energy metabolism

Modules complete in this genome:
- CAM (Crassulacean acid metabolism), dark (M00168)
